Organism: Glycine max
Source: PlantRegMap
Method: promoter motif matches that lie in conserved elements or pass the FunTFBS conservation filter

Targets with a functional binding site (FunTFBS) (39):
Glyma.01G041500, Glyma.01G077500, Glyma.01G090400, Glyma.01G169400, Glyma.02G016700, Glyma.02G084600, Glyma.02G216600, Glyma.05G192100, Glyma.06G034800, Glyma.06G227600, Glyma.06G293700, Glyma.07G258200, Glyma.07G269300, Glyma.08G000400, Glyma.08G000900, Glyma.08G025800, Glyma.08G114900, Glyma.08G141800, Glyma.08G156600, Glyma.08G305000, Glyma.09G134800, Glyma.10G266300, Glyma.11G107100, Glyma.11G209400, Glyma.12G140100,
Glyma.13G205000, Glyma.14G007700, Glyma.14G183800, Glyma.15G107700, Glyma.16G041300, Glyma.17G074500, Glyma.17G185000, Glyma.17G194500, Glyma.18G095800, Glyma.18G224500, Glyma.19G168600, Glyma.20G011900, Glyma.20G138900, Glyma.20G211500

Targets with a motif in a conserved element (276):
Glyma.01G018900, Glyma.01G032200, Glyma.01G049400, Glyma.01G088700, Glyma.01G097400, Glyma.01G136300, Glyma.01G173100, Glyma.01G184200, Glyma.01G185300, Glyma.01G200500, Glyma.01G222700, Glyma.02G008300, Glyma.02G032900, Glyma.02G041500, Glyma.02G100700, Glyma.02G106200, Glyma.02G172300, Glyma.02G174000, Glyma.02G193600, Glyma.02G208600, Glyma.02G210200, Glyma.02G254700, Glyma.02G268000, Glyma.03G010000, Glyma.03G013600,
Glyma.03G019300, Glyma.03G063100, Glyma.03G087200, Glyma.03G099200, Glyma.03G105800, Glyma.03G142800, Glyma.03G157300, Glyma.03G164300, Glyma.03G166400, Glyma.03G170100, Glyma.03G198900, Glyma.03G227300, Glyma.03G247100, Glyma.04G026300, Glyma.04G035900, Glyma.04G053100, Glyma.04G059200, Glyma.04G103900, Glyma.04G120800, Glyma.04G177800, Glyma.04G185500, Glyma.04G203700, Glyma.04G208500, Glyma.04G233800, Glyma.05G003300,
Glyma.05G015000, Glyma.05G040500, Glyma.05G054100, Glyma.05G112900, Glyma.05G162300, Glyma.05G175900, Glyma.05G190700, Glyma.05G195000, Glyma.05G198400, Glyma.06G026100, Glyma.06G035900, Glyma.06G036100, Glyma.06G051900, Glyma.06G112500, Glyma.06G162800, Glyma.06G180700, Glyma.06G186100, Glyma.06G187100, Glyma.06G206300, Glyma.06G249900, Glyma.06G252400, Glyma.06G268400, Glyma.06G311800, Glyma.07G030500, Glyma.07G038400,
Glyma.07G043900, Glyma.07G059600, Glyma.07G078400, Glyma.07G080900, Glyma.07G091800, Glyma.07G121000, Glyma.07G121100, Glyma.07G160900, Glyma.07G204600, Glyma.07G217700, Glyma.07G220800, Glyma.07G233400, Glyma.08G017400, Glyma.08G063900, Glyma.08G078400, Glyma.08G099100, Glyma.08G155900, Glyma.08G161100, Glyma.08G165800, Glyma.08G181400, Glyma.08G212300, Glyma.08G228900, Glyma.08G243500, Glyma.08G248200, Glyma.08G258400,
Glyma.08G295600, Glyma.08G299600, Glyma.09G013200, Glyma.09G092800, Glyma.09G099700, Glyma.09G135000, Glyma.09G143500, Glyma.10G008600, Glyma.10G011000, Glyma.10G067900, Glyma.10G078500, Glyma.10G081500, Glyma.10G094800, Glyma.10G098700, Glyma.10G173700, Glyma.10G190100, Glyma.10G194500, Glyma.10G205000, Glyma.10G244000, Glyma.10G248500, Glyma.10G251000, Glyma.10G257500, Glyma.10G279200, Glyma.11G049000, Glyma.11G055800,
Glyma.11G058100, Glyma.11G060300, Glyma.11G067400, Glyma.11G123900, Glyma.11G135700, Glyma.11G174600, Glyma.11G201900, Glyma.12G055100, Glyma.12G085300, Glyma.12G102500, Glyma.12G154900, Glyma.12G155100, Glyma.12G176200, Glyma.12G210400, Glyma.13G013200, Glyma.13G013300, Glyma.13G013400, Glyma.13G013600, Glyma.13G014000, Glyma.13G014300, Glyma.13G014400, Glyma.13G014800, Glyma.13G014900, Glyma.13G015100, Glyma.13G015200,
Glyma.13G015300, Glyma.13G015900, Glyma.13G016200, Glyma.13G016500, Glyma.13G016600, Glyma.13G016800, Glyma.13G016900, Glyma.13G017100, Glyma.13G017200, Glyma.13G017400, Glyma.13G017500, Glyma.13G017600, Glyma.13G017700, Glyma.13G017800, Glyma.13G017900, Glyma.13G018000, Glyma.13G018200, Glyma.13G018300, Glyma.13G018400, Glyma.13G018500, Glyma.13G018600, Glyma.13G018800, Glyma.13G018900, Glyma.13G019000, Glyma.13G019100,
Glyma.13G019200, Glyma.13G019300, Glyma.13G019600, Glyma.13G019700, Glyma.13G019800, Glyma.13G020200, Glyma.13G020500, Glyma.13G020600, Glyma.13G020700, Glyma.13G021400, Glyma.13G022200, Glyma.13G022400, Glyma.13G022800, Glyma.13G022900, Glyma.13G023000, Glyma.13G023100, Glyma.13G023400, Glyma.13G027000, Glyma.13G031100, Glyma.13G064400, Glyma.13G074800, Glyma.13G108500, Glyma.13G109500, Glyma.13G121700, Glyma.13G155100,
Glyma.13G208900, Glyma.13G286700, Glyma.13G293400, Glyma.13G312200, Glyma.13G324300, Glyma.14G002600, Glyma.14G021400, Glyma.14G028700, Glyma.14G063500, Glyma.14G095800, Glyma.14G097200, Glyma.14G121000, Glyma.14G133300, Glyma.14G141600, Glyma.14G152800, Glyma.14G153400, Glyma.14G176800, Glyma.14G214100, Glyma.15G006800, Glyma.15G006900, Glyma.15G050900, Glyma.15G116700, Glyma.15G121200, Glyma.15G129500, Glyma.15G149500,
Glyma.15G206100, Glyma.15G249700, Glyma.15G252800, Glyma.16G007600, Glyma.16G011000, Glyma.16G028500, Glyma.16G142500, Glyma.16G146800, Glyma.17G050200, Glyma.17G066400, Glyma.17G068700, Glyma.17G074900, Glyma.17G080700, Glyma.17G088000, Glyma.17G119700, Glyma.17G123900, Glyma.17G127900, Glyma.17G132700, Glyma.17G161900, Glyma.17G206100, Glyma.17G217200, Glyma.17G250300, Glyma.18G010400, Glyma.18G077800, Glyma.18G091200,
Glyma.18G110700, Glyma.18G121000, Glyma.18G127400, Glyma.18G154500, Glyma.18G155500, Glyma.18G155900, Glyma.18G160900, Glyma.18G235200, Glyma.19G021200, Glyma.19G062000, Glyma.19G132300, Glyma.19G167500, Glyma.19G207400, Glyma.19G210600, Glyma.20G011100, Glyma.20G043200, Glyma.20G047300, Glyma.20G084500, Glyma.20G133600, Glyma.20G155100, Glyma.20G195900, Glyma.20G210000, Glyma.20G223100, Glyma.U017800, Glyma.U024300,
Glyma.U044900

Regulon: Glyma.13G223300 targets
